Organism: Oryza glumaepatula
Source: PlantRegMap
Method: promoter scan with the factor's binding motif, no further support

Genes with the motif in their promoter (175):
EPlOGLuG00000000881 EPlOGLuG00000001011 EPlOGLuG00000001313 EPlOGLuG00000001708 EPlOGLuG00000002188 EPlOGLuG00000002525 EPlOGLuG00000002938 EPlOGLuG00000003160 OGLUM01G04290 OGLUM01G10090 OGLUM01G10900 OGLUM01G11250 OGLUM01G11580 OGLUM01G14180 OGLUM01G15020 OGLUM01G18760 OGLUM01G18780 OGLUM01G22520 OGLUM01G22560 OGLUM01G24780 OGLUM01G26390 OGLUM01G28670 OGLUM01G30760 OGLUM01G33320 OGLUM01G41380
OGLUM01G46110 OGLUM01G48100 OGLUM01G48850 OGLUM01G49600 OGLUM02G01110 OGLUM02G08550 OGLUM02G09170 OGLUM02G09240 OGLUM02G09630 OGLUM02G09680 OGLUM02G09690 OGLUM02G10630 OGLUM02G17460 OGLUM02G19560 OGLUM02G19680 OGLUM02G20370 OGLUM02G22140 OGLUM02G22380 OGLUM02G23040 OGLUM02G24530 OGLUM02G26660 OGLUM02G28620 OGLUM02G30490 OGLUM02G38900 OGLUM03G00210
OGLUM03G03310 OGLUM03G05700 OGLUM03G07770 OGLUM03G09490 OGLUM03G13390 OGLUM03G13740 OGLUM03G13790 OGLUM03G14810 OGLUM03G16080 OGLUM03G17290 OGLUM03G22150 OGLUM03G30310 OGLUM03G32450 OGLUM03G36820 OGLUM03G36830 OGLUM03G37740 OGLUM03G38140 OGLUM03G39870 OGLUM03G41390 OGLUM04G01040 OGLUM04G07280 OGLUM04G07920 OGLUM04G09510 OGLUM04G09550 OGLUM04G10760
OGLUM04G14580 OGLUM04G20430 OGLUM04G20520 OGLUM04G22960 OGLUM04G28760 OGLUM04G30330 OGLUM05G01670 OGLUM05G05160 OGLUM05G05490 OGLUM05G12740 OGLUM05G13680 OGLUM05G13860 OGLUM05G26180 OGLUM05G27660 OGLUM06G00250 OGLUM06G01390 OGLUM06G03300 OGLUM06G05140 OGLUM06G06240 OGLUM06G08800 OGLUM06G09650 OGLUM06G10440 OGLUM06G13510 OGLUM06G14770 OGLUM06G15040
OGLUM06G16410 OGLUM06G16910 OGLUM06G16980 OGLUM06G17730 OGLUM06G17850 OGLUM06G18670 OGLUM06G19820 OGLUM06G22870 OGLUM06G23880 OGLUM07G00270 OGLUM07G01530 OGLUM07G02220 OGLUM07G03700 OGLUM07G04020 OGLUM07G04140 OGLUM07G09310 OGLUM07G10290 OGLUM07G12400 OGLUM07G13850 OGLUM07G14180 OGLUM07G16800 OGLUM07G18390 OGLUM07G21780 OGLUM07G25330 OGLUM07G27440
OGLUM08G03010 OGLUM08G09520 OGLUM08G10220 OGLUM08G10540 OGLUM08G12950 OGLUM08G16950 OGLUM08G16960 OGLUM08G21540 OGLUM08G23960 OGLUM08G24670 OGLUM09G00620 OGLUM09G06350 OGLUM09G07220 OGLUM09G09340 OGLUM09G10840 OGLUM09G11670 OGLUM09G12030 OGLUM09G16590 OGLUM09G16600 OGLUM09G17770 OGLUM10G06090 OGLUM10G08530 OGLUM10G14050 OGLUM10G14310 OGLUM10G15410
OGLUM10G17830 OGLUM10G18350 OGLUM10G18390 OGLUM10G18590 OGLUM11G00020 OGLUM11G00240 OGLUM11G00970 OGLUM11G03870 OGLUM11G05710 OGLUM11G09030 OGLUM11G14590 OGLUM11G15020 OGLUM11G16180 OGLUM11G20420 OGLUM11G21880 OGLUM11G22990 OGLUM12G04240 OGLUM12G05470 OGLUM12G14970 OGLUM12G17530 OGLUM12G17850 OGLUM12G17890 OGLUM12G19240 OGLUM12G20220 OGLUM12G22030

Regulon: OGLUM05G01090 targets
